Organism: Chlorella variabilis. Proteins placed by automatic annotation (unreviewed entries).

Sub-pathway: D-ribose 5-phosphate from beta-D-ribopyranose
Step 2 of 2: ribokinase (EC 2.7.1.15). Genes: CHLNCDRAFT_137863 (E1Z4P3), CHLNCDRAFT_140074 (E1ZRJ0)
  D-ribose + ATP = D-ribose 5-phosphate + ADP + H(+) [RHEA:13697]

Pathway: D-ribose degradation (carbohydrate metabolism) in Chlorella variabilis.
